Organism: Pseudomonas viridiflava ICMP 13104. Proteins placed by automatic annotation (unreviewed entries).

Sub-pathway: D-alanine from L-alanine
Step 1 of 1: alanine racemase (EC 5.1.1.1). Genes: alr (AO067_03845, A0A0W0H6M3)
  L-alanine = D-alanine [RHEA:20249]

Pathway: D-alanine biosynthesis (amino-acid biosynthesis) in Pseudomonas viridiflava ICMP 13104.
